L-isoleucine biosynthesis in Vibrio galatheae

Class: Amino-acid biosynthesis. Proteins placed by automatic annotation (unreviewed entries).

Sub-pathway: 2-oxobutanoate from L-threonine
Step 1 of 1: threonine ammonia-lyase (EC 4.3.1.19). Genes: ilvA (TW81_12965, A0A0F4NHC4)
  L-threonine = 2-oxobutanoate + NH4(+) [RHEA:22108]

Sub-pathway: L-isoleucine from 2-oxobutanoate
Step 1 of 4: acetolactate synthase (EC 2.2.1.6). Genes: TW81_12945 (A0A0F4NI48), TW81_00205 (A0A0F4NQT3), ilvH (TW81_00210, A0A0F4NRF9)
  2 pyruvate + H(+) = (2S)-2-acetolactate + CO2 [RHEA:25249]
Step 2 of 4: ketol-acid reductoisomerase (NADP(+)) (EC 1.1.1.86); ketol-acid reductoisomerase [NAD(P)(+)] (EC 1.1.1.383). Genes: ilvC (TW81_04215, A0A0F4NMI7)
  (2R)-2,3-dihydroxy-3-methylbutanoate + NADP(+) = (2S)-2-acetolactate + NADPH + H(+) [RHEA:22068]
  (2R,3R)-2,3-dihydroxy-3-methylpentanoate + NADP(+) = (S)-2-ethyl-2-hydroxy-3-oxobutanoate + NADPH + H(+) [RHEA:13493]
Step 3 of 4: dihydroxy-acid dehydratase (EC 4.2.1.9). Genes: ilvD (TW81_12960, A0A0F4NKD5)
  (2R)-2,3-dihydroxy-3-methylbutanoate = 3-methyl-2-oxobutanoate + H2O [RHEA:24809]
  (2R,3R)-2,3-dihydroxy-3-methylpentanoate = (S)-3-methyl-2-oxopentanoate + H2O [RHEA:27694]
Step 4 of 4: branched-chain-amino-acid transaminase (EC 2.6.1.42). Genes: ilvE (TW81_12955, A0A0F4NHA8)
  L-valine + 2-oxoglutarate = 3-methyl-2-oxobutanoate + L-glutamate [RHEA:24813]
  L-leucine + 2-oxoglutarate = 4-methyl-2-oxopentanoate + L-glutamate [RHEA:18321]
  L-isoleucine + 2-oxoglutarate = (S)-3-methyl-2-oxopentanoate + L-glutamate [RHEA:24801]
